# Protein biosynthesis > aminoacyl-tRNA synthetase activities > tryptophan-tRNA ligase

Organism: Musa acuminata
Source: MapMan bin assignment (PLAZA 5.0)

Genes assigned to this bin (3):
- Ma03_g16580
- Ma07_g25230
- Ma11_g08470

Identifier: 17.2.20
Parent bin: Protein biosynthesis > aminoacyl-tRNA synthetase activities
